# Lipoic acid metabolism - Notothenia coriiceps (black rockcod)
KEGG pathway ncc00785
Organism: Notothenia coriiceps (black rockcod) (Eukaryotes > Animals > Fishes > other Teleostei)
Genes are placed on KEGG's reference pathway by orthology. The organism may not use every step.
Class: Metabolism > Metabolism of cofactors and vitamins

[Lipoic acid biosynthesis, plants and bacteria, octanoyl-ACP => dihydrolipoyl-E2/H (module M00881, partly present)]
1. Octanoyl-[acp] => [Lipoyl-carrier protein E2]-N6-octanoyl-L-lysine. Octanoyl-[acp] + Lipoyl-carrier protein E2 <=> [Lipoyl-carrier protein E2]-N6-octanoyl-L-lysine + Acyl-carrier protein (R12427, EC 2.3.1.181). Catalysed by lipoyltransferase 1: lipt1 (104961635).
2. [Lipoyl-carrier protein E2]-N6-octanoyl-L-lysine => Enzyme N6-(dihydrolipoyl)lysine. [Lipoyl-carrier protein E2]-N6-octanoyl-L-lysine + [Fe-S] cluster scaffold protein carrying a [4Fe-4S]2+ cluster + 2 S-Adenosyl-L-methionine + 2 Reduced [2Fe-2S] ferredoxin + 8 H+ <=> Enzyme N6-(dihydrolipoyl)lysine + [Fe-S] cluster scaffold protein + 2 Hydrogen sulfide + 4 Fe2+ + 2 L-Methionine + 2 5'-Deoxyadenosine + 2 Oxidized [2Fe-2S] ferredoxin (R12423, EC 2.8.1.8). Catalysed by lipoyl synthase: lias (104951369).
3. From the substrate of step 1: Octanoyl-[acp] => [Glycine cleavage system H]-N6-octanoyl-L-lysine. Reaction R12428. No gene is listed for this step.
4. [Glycine cleavage system H]-N6-octanoyl-L-lysine => Dihydrolipoylprotein. [Glycine cleavage system H]-N6-octanoyl-L-lysine + [Fe-S] cluster scaffold protein carrying a [4Fe-4S]2+ cluster + 2 S-Adenosyl-L-methionine + 2 Reduced [2Fe-2S] ferredoxin + 8 H+ <=> Dihydrolipoylprotein + [Fe-S] cluster scaffold protein + 2 Hydrogen sulfide + 4 Fe2+ + 2 L-Methionine + 2 5'-Deoxyadenosine + 2 Oxidized [2Fe-2S] ferredoxin (R12424, EC 2.8.1.8). Catalysed by lipoyl synthase: lias.

[Glycine cleavage system (module M00621, partly present)]
1. Glycine + Lipoylprotein <=> [Protein]-S8-aminomethyldihydrolipoyllysine + CO2 (R03425, EC 1.4.4.2). Catalysed by glycine cleavage system P protein (glycine dehydrogenase): gldc (104945678).
2. [Protein]-S8-aminomethyldihydrolipoyllysine + Tetrahydrofolate <=> Dihydrolipoylprotein + 5,10-Methylenetetrahydrofolate + Ammonia (R04125, EC 2.1.2.10). Catalysed by glycine cleavage system T protein (aminomethyltransferase): amt (104966935).
3. Dihydrolipoylprotein <=> Lipoylprotein. Reaction R03815. No gene is listed for this step.
4. From the substrate of step 2: Glycine + Tetrahydrofolate => Ammonia + 5,10-Methylenetetrahydrofolate. Glycine + Tetrahydrofolate + NAD+ <=> 5,10-Methylenetetrahydrofolate + Ammonia + CO2 + NADH + H+ (R01221, EC 1.4.1.27). Catalysed by glycine cleavage system P protein (glycine dehydrogenase): gldc; glycine cleavage system T protein (aminomethyltransferase): amt; glycine cleavage system H protein: 104959204, gcshb (104962989).

[Further reactions]
Dihydrolipoylprotein => Enzyme N6-(dihydrolipoyl)lysine. Dihydrolipoylprotein + Lipoyl-carrier protein E2 <=> Glycine cleavage system H + Enzyme N6-(dihydrolipoyl)lysine (R12432, EC 2.3.1.204). Catalysed by lipoyltransferase 1: lipt1.
Pyruvate + Thiamin diphosphate => 2-(alpha-Hydroxyethyl)thiamine diphosphate. Pyruvate + Thiamin diphosphate <=> 2-(alpha-Hydroxyethyl)thiamine diphosphate + CO2 (R00014, EC 1.2.4.1). Catalysed by pyruvate dehydrogenase E1 component subunit alpha: 104960622, pdha1a (104965989); pyruvate dehydrogenase E1 component subunit beta: pdhb (104959124).
2-(alpha-Hydroxyethyl)thiamine diphosphate + Enzyme N6-(lipoyl)lysine <=> [Dihydrolipoyllysine-residue acetyltransferase] S-acetyldihydrolipoyllysine + Thiamin diphosphate (R03270, EC 1.2.4.1). Catalysed by pyruvate dehydrogenase E1 component subunit alpha: 104960622, pdha1a; pyruvate dehydrogenase E1 component subunit beta: pdhb.
[Dihydrolipoyllysine-residue acetyltransferase] S-acetyldihydrolipoyllysine => Acetyl-CoA + Enzyme N6-(dihydrolipoyl)lysine. Acetyl-CoA + Enzyme N6-(dihydrolipoyl)lysine <=> CoA + [Dihydrolipoyllysine-residue acetyltransferase] S-acetyldihydrolipoyllysine (R02569, EC 2.3.1.12). Catalysed by pyruvate dehydrogenase E2 component (dihydrolipoyllysine-residue acetyltransferase): 104948761.
2-Oxoglutarate + Thiamin diphosphate => 3-Carboxy-1-hydroxypropyl-ThPP. 2-Oxoglutarate + Thiamin diphosphate <=> 3-Carboxy-1-hydroxypropyl-ThPP + CO2 (R00621, EC 1.2.4.2). Catalysed by 2-oxoglutarate dehydrogenase E1 component: ogdhb (104948021), 104959998, ogdhl (104960694).
3-Carboxy-1-hydroxypropyl-ThPP + Enzyme N6-(lipoyl)lysine <=> [Dihydrolipoyllysine-residue succinyltransferase] S-succinyldihydrolipoyllysine + Thiamin diphosphate (R03316, EC 1.2.4.2). Catalysed by 2-oxoglutarate dehydrogenase E1 component: ogdhb, 104959998, ogdhl.
Links Thiamin diphosphate + 3-Methyl-2-oxobutanoic acid and 2-Methyl-1-hydroxypropyl-ThPP. 3-Methyl-2-oxobutanoic acid + Thiamin diphosphate <=> 2-Methyl-1-hydroxypropyl-ThPP + CO2 (R07599, EC 1.2.4.4). Catalysed by 2-oxoisovalerate dehydrogenase E1 component subunit alpha: bckdha (104941573).
Links 2-Methyl-1-hydroxypropyl-ThPP + Enzyme N6-(lipoyl)lysine and Thiamin diphosphate + [Dihydrolipoyllysine-residue (2-methylpropanoyl)transferase] S-(2-methylpropanoyl)dihydrolipoyllysine. 2-Methyl-1-hydroxypropyl-ThPP + Enzyme N6-(lipoyl)lysine <=> [Dihydrolipoyllysine-residue (2-methylpropanoyl)transferase] S-(2-methylpropanoyl)dihydrolipoyllysine + Thiamin diphosphate (R07600, EC 1.2.4.4). Catalysed by 2-oxoisovalerate dehydrogenase E1 component subunit alpha: bckdha.
Links Thiamin diphosphate + 4-Methyl-2-oxopentanoate and 3-Methyl-1-hydroxybutyl-ThPP. 4-Methyl-2-oxopentanoate + Thiamin diphosphate <=> 3-Methyl-1-hydroxybutyl-ThPP + CO2 (R07601, EC 1.2.4.4). Catalysed by 2-oxoisovalerate dehydrogenase E1 component subunit alpha: bckdha.
Links 3-Methyl-1-hydroxybutyl-ThPP + Enzyme N6-(lipoyl)lysine and Thiamin diphosphate + [Dihydrolipoyllysine-residue (2-methylpropanoyl)transferase] S-(3-methylbutanoyl)dihydrolipoyllysine. 3-Methyl-1-hydroxybutyl-ThPP + Enzyme N6-(lipoyl)lysine <=> [Dihydrolipoyllysine-residue (2-methylpropanoyl)transferase] S-(3-methylbutanoyl)dihydrolipoyllysine + Thiamin diphosphate (R07602, EC 1.2.4.4). Catalysed by 2-oxoisovalerate dehydrogenase E1 component subunit alpha: bckdha.
Links Thiamin diphosphate + (S)-3-Methyl-2-oxopentanoic acid and 2-Methyl-1-hydroxybutyl-ThPP. (S)-3-Methyl-2-oxopentanoic acid + Thiamin diphosphate <=> 2-Methyl-1-hydroxybutyl-ThPP + CO2 (R07603, EC 1.2.4.4). Catalysed by 2-oxoisovalerate dehydrogenase E1 component subunit alpha: bckdha.
Links 2-Methyl-1-hydroxybutyl-ThPP + Enzyme N6-(lipoyl)lysine and Thiamin diphosphate + [Dihydrolipoyllysine-residue (2-methylpropanoyl)transferase] S-(2-methylbutanoyl)dihydrolipoyllysine. 2-Methyl-1-hydroxybutyl-ThPP + Enzyme N6-(lipoyl)lysine <=> [Dihydrolipoyllysine-residue (2-methylpropanoyl)transferase] S-(2-methylbutanoyl)dihydrolipoyllysine + Thiamin diphosphate (R07604, EC 1.2.4.4). Catalysed by 2-oxoisovalerate dehydrogenase E1 component subunit alpha: bckdha.
Thiamin diphosphate + 2-Oxoadipate => 4-Carboxy-1-hydroxybutyryl-ThPP. 2-Oxoadipate + Thiamin diphosphate <=> 4-Carboxy-1-hydroxybutyryl-ThPP + CO2 (R13166, EC 1.2.4.-). Catalysed by 2-oxoadipate dehydrogenase E1 component: 104940829.
4-Carboxy-1-hydroxybutyryl-ThPP + Enzyme N6-(lipoyl)lysine <=> [Dihydrolipoyllysine-residue succinyltransferase] S-glutaryldihydrolipoyllysine + Thiamin diphosphate (R13167, EC 1.2.4.-). Catalysed by 2-oxoadipate dehydrogenase E1 component: 104940829.
[Dihydrolipoyllysine-residue succinyltransferase] S-glutaryldihydrolipoyllysine => Enzyme N6-(dihydrolipoyl)lysine + Glutaryl-CoA. Glutaryl-CoA + Enzyme N6-(dihydrolipoyl)lysine <=> CoA + [Dihydrolipoyllysine-residue succinyltransferase] S-glutaryldihydrolipoyllysine (R02571, EC 2.3.1.61). Catalysed by 2-oxoglutarate dehydrogenase E2 component (dihydrolipoamide succinyltransferase): dlst (104963636), 104964429.
[Dihydrolipoyllysine-residue succinyltransferase] S-succinyldihydrolipoyllysine => Succinyl-CoA + Enzyme N6-(dihydrolipoyl)lysine. Succinyl-CoA + Enzyme N6-(dihydrolipoyl)lysine <=> CoA + [Dihydrolipoyllysine-residue succinyltransferase] S-succinyldihydrolipoyllysine (R02570, EC 2.3.1.61). Catalysed by 2-oxoglutarate dehydrogenase E2 component (dihydrolipoamide succinyltransferase): dlst, 104964429.
Lipoyl-AMP => Enzyme N6-(lipoyl)lysine. Lipoyl-AMP + Lipoyl-carrier protein E2 <=> Enzyme N6-(lipoyl)lysine + AMP (R12450). Catalysed by lipoyltransferase 1: lipt1.
